Protein neddylation in Taphrina deformans PYCC 5710

Class: Protein modification. Proteins placed by automatic annotation (unreviewed entries).

Other members. Genes: TAPDE_000961 (R4X7S4)
